External stimuli response > light > red/far red light > phytochrome photoreceptor (PHY)
Calamus simplicifolius, MapMan bin assignment (PLAZA 5.0)

Identifier: 26.1.1.1
Parent bin: External stimuli response > light > red/far red light

Genes assigned to this bin (5):
CALSI_Maker00000878, CALSI_Maker00021426, CALSI_Maker00024521, CALSI_Maker00032040, CALSI_Maker00042942
